Regulon: Lus10005242.g targets
Species: Linum usitatissimum
Database: PlantRegMap

Targets with a motif in a conserved element (215):
Lus10001000.g, Lus10001082.g, Lus10001651.g, Lus10001712.g, Lus10001907.g, Lus10001943.g, Lus10002091.g, Lus10002097.g, Lus10002356.g, Lus10003005.g, Lus10003145.g, Lus10003333.g, Lus10003366.g, Lus10003491.g, Lus10003632.g, Lus10003692.g, Lus10003747.g, Lus10003805.g, Lus10004280.g, Lus10004288.g, Lus10004576.g, Lus10004996.g, Lus10005253.g, Lus10005780.g, Lus10006028.g,
Lus10006290.g, Lus10006404.g, Lus10006439.g, Lus10006762.g, Lus10006922.g, Lus10007012.g, Lus10007108.g, Lus10007193.g, Lus10007495.g, Lus10007998.g, Lus10008006.g, Lus10008031.g, Lus10008099.g, Lus10008914.g, Lus10008955.g, Lus10009546.g, Lus10009547.g, Lus10010109.g, Lus10010194.g, Lus10010346.g, Lus10010469.g, Lus10010513.g, Lus10010755.g, Lus10010783.g, Lus10011107.g,
Lus10011190.g, Lus10011556.g, Lus10011653.g, Lus10011910.g, Lus10011915.g, Lus10012153.g, Lus10012263.g, Lus10012344.g, Lus10012446.g, Lus10012823.g, Lus10013535.g, Lus10013789.g, Lus10013929.g, Lus10014008.g, Lus10014015.g, Lus10014101.g, Lus10014270.g, Lus10014403.g, Lus10015291.g, Lus10015574.g, Lus10015630.g, Lus10015653.g, Lus10015937.g, Lus10016004.g, Lus10016170.g,
Lus10016179.g, Lus10016260.g, Lus10016514.g, Lus10016557.g, Lus10016737.g, Lus10016815.g, Lus10017724.g, Lus10017766.g, Lus10018052.g, Lus10018123.g, Lus10018374.g, Lus10018703.g, Lus10018735.g, Lus10019296.g, Lus10020088.g, Lus10020092.g, Lus10020445.g, Lus10020453.g, Lus10020510.g, Lus10020715.g, Lus10020954.g, Lus10021329.g, Lus10021388.g, Lus10021571.g, Lus10021846.g,
Lus10021900.g, Lus10021974.g, Lus10022192.g, Lus10022693.g, Lus10022764.g, Lus10022780.g, Lus10022849.g, Lus10023064.g, Lus10023383.g, Lus10023602.g, Lus10023884.g, Lus10024154.g, Lus10024290.g, Lus10024362.g, Lus10024729.g, Lus10024737.g, Lus10025254.g, Lus10025280.g, Lus10025326.g, Lus10025379.g, Lus10025468.g, Lus10025660.g, Lus10026242.g, Lus10026476.g, Lus10026766.g,
Lus10026807.g, Lus10026845.g, Lus10027098.g, Lus10027109.g, Lus10027188.g, Lus10027380.g, Lus10027407.g, Lus10027458.g, Lus10027547.g, Lus10027791.g, Lus10027892.g, Lus10027939.g, Lus10027998.g, Lus10028427.g, Lus10028764.g, Lus10029044.g, Lus10029349.g, Lus10030038.g, Lus10030046.g, Lus10030087.g, Lus10030234.g, Lus10030326.g, Lus10030636.g, Lus10030647.g, Lus10030728.g,
Lus10030788.g, Lus10030851.g, Lus10030922.g, Lus10031224.g, Lus10031619.g, Lus10031696.g, Lus10031795.g, Lus10031868.g, Lus10031946.g, Lus10032220.g, Lus10032333.g, Lus10032448.g, Lus10032687.g, Lus10032737.g, Lus10032759.g, Lus10032873.g, Lus10032880.g, Lus10032956.g, Lus10033020.g, Lus10033285.g, Lus10033408.g, Lus10033480.g, Lus10033574.g, Lus10033749.g, Lus10033835.g,
Lus10033905.g, Lus10033971.g, Lus10033972.g, Lus10034477.g, Lus10034794.g, Lus10034945.g, Lus10035028.g, Lus10035265.g, Lus10035315.g, Lus10035485.g, Lus10036328.g, Lus10036353.g, Lus10036830.g, Lus10036832.g, Lus10036959.g, Lus10036963.g, Lus10038095.g, Lus10038224.g, Lus10038298.g, Lus10038430.g, Lus10038671.g, Lus10038721.g, Lus10039303.g, Lus10039382.g, Lus10039713.g,
Lus10039869.g, Lus10040285.g, Lus10040409.g, Lus10040785.g, Lus10041249.g, Lus10041285.g, Lus10041301.g, Lus10042035.g, Lus10042067.g, Lus10042604.g, Lus10043004.g, Lus10043104.g, Lus10043149.g, Lus10043243.g, Lus10043307.g
